A KEGG organism pathway
Organism: Chromobacterium violaceum (Prokaryotes > Bacteria > Betaproteobacteria > Chromobacterium)
Derived from the reference map by orthology, which does not show that the pathway is active here.

## Reaction sequence 1
(1) D-Fructose 6-phosphate + D-Glyceraldehyde 3-phosphate <=> D-Erythrose 4-phosphate + D-Xylulose 5-phosphate (R01067, EC 2.2.1.1). Catalysed by transketolase: tktA (CV_0191), CV_2257.
(2) D-Erythrose 4-phosphate + D-Fructose 6-phosphate <=> Sedoheptulose 7-phosphate + D-Glyceraldehyde 3-phosphate. Sedoheptulose 7-phosphate + D-Glyceraldehyde 3-phosphate <=> D-Erythrose 4-phosphate + D-Fructose 6-phosphate (R08575, EC 2.2.1.2). Catalysed by transaldolase: talA (CV_0564).
(3) Sedoheptulose 7-phosphate + D-Glyceraldehyde 3-phosphate <=> D-Ribose 5-phosphate + D-Xylulose 5-phosphate (R01641, EC 2.2.1.1). Catalysed by transketolase: tktA, CV_2257.
(4) D-Xylulose 5-phosphate <=> D-Ribulose 5-phosphate. D-Ribulose 5-phosphate <=> D-Xylulose 5-phosphate (R01529, EC 5.1.3.1). Catalysed by ribulose-phosphate 3-epimerase: rpe (CV_2182).
(5) D-Ribulose 5-phosphate <=> D-Ribose 5-phosphate. D-Ribose 5-phosphate <=> D-Ribulose 5-phosphate (R01056, EC 5.3.1.6). Catalysed by ribose 5-phosphate isomerase A: rpiA (CV_1260).

## Reaction sequence 2
(1) beta-D-Glucose 6-phosphate => D-Glucono-1,5-lactone 6-phosphate. beta-D-Glucose 6-phosphate + NADP+ <=> D-Glucono-1,5-lactone 6-phosphate + NADPH + H+ (R02736, EC 1.1.1.363, 1.1.1.49). Catalysed by glucose-6-phosphate 1-dehydrogenase: zwf (CV_0145).
(2) D-Glucono-1,5-lactone 6-phosphate => 6-Phospho-D-gluconate. D-Glucono-1,5-lactone 6-phosphate + H2O <=> 6-Phospho-D-gluconate (R02035, EC 3.1.1.31). Catalysed by 6-phosphogluconolactonase: pgl (CV_0146).
(3) 6-Phospho-D-gluconate => 2-Dehydro-3-deoxy-6-phospho-D-gluconate. 6-Phospho-D-gluconate <=> 2-Dehydro-3-deoxy-6-phospho-D-gluconate + H2O (R02036, EC 4.2.1.12). Catalysed by phosphogluconate dehydratase: edd (CV_0144).
(4) 2-Dehydro-3-deoxy-6-phospho-D-gluconate <=> D-Glyceraldehyde 3-phosphate + Pyruvate (R05605, EC 4.1.2.14). Catalysed by 2-dehydro-3-deoxyphosphogluconate aldolase / (4S)-4-hydroxy-2-oxoglutarate aldolase: eda (CV_0143).

## Reaction sequence 3 (genes listed for only part of it)
(1) beta-D-Glucose 6-phosphate => D-Glucono-1,5-lactone 6-phosphate. Reaction R02736 (zwf), as in step 1 of reaction sequence 2. Alternatively: beta-D-Glucose 6-phosphate + NAD+ <=> D-Glucono-1,5-lactone 6-phosphate + NADH + H+ (R10907, EC 1.1.1.363). Catalysed by glucose-6-phosphate 1-dehydrogenase: zwf.
(2) D-Glucono-1,5-lactone 6-phosphate => 6-Phospho-D-gluconate. Reaction R02035 (pgl), as in step 2 of reaction sequence 2.
(3) 6-Phospho-D-gluconate => D-Ribulose 5-phosphate. Reaction R01528 or R10221. No gene is listed for this step.
(4) D-Ribulose 5-phosphate <=> D-Xylulose 5-phosphate. Reaction R01529 (rpe), as in step 4 of reaction sequence 1.
(5) From the product of step 3: D-Ribulose 5-phosphate <=> D-Ribose 5-phosphate. Reaction R01056 (rpiA), as in step 5 of reaction sequence 1.
(6) D-Ribose 5-phosphate + D-Xylulose 5-phosphate <=> Sedoheptulose 7-phosphate + D-Glyceraldehyde 3-phosphate. Reaction R01641 (tktA, CV_2257), as in step 3 of reaction sequence 1.
(7) Sedoheptulose 7-phosphate + D-Glyceraldehyde 3-phosphate <=> D-Erythrose 4-phosphate + D-Fructose 6-phosphate. Reaction R08575 (talA), as in step 2 of reaction sequence 1.
(8) D-Erythrose 4-phosphate + D-Xylulose 5-phosphate <=> D-Fructose 6-phosphate + D-Glyceraldehyde 3-phosphate. Reaction R01067 (tktA, CV_2257), as in step 1 of reaction sequence 1.
(9) D-Fructose 6-phosphate <=> alpha-D-Glucose 6-phosphate. alpha-D-Glucose 6-phosphate <=> D-Fructose 6-phosphate (R13199, EC 5.3.1.9). Catalysed by glucose-6-phosphate isomerase: pgi2 (CV_0149), pgi1 (CV_2369).
(10) alpha-D-Glucose 6-phosphate <=> beta-D-Glucose 6-phosphate (R02739, EC 5.3.1.9). Catalysed by glucose-6-phosphate isomerase: pgi2, pgi1.

## Reaction sequence 4 (genes listed for only part of it)
(1) D-Ribulose 5-phosphate + Formaldehyde <=> D-arabino-Hex-3-ulose 6-phosphate. Reaction R05338. No gene is listed for this step.
(2) D-arabino-Hex-3-ulose 6-phosphate <=> D-Fructose 6-phosphate. Reaction R05339. No gene is listed for this step.
(3) D-Fructose 6-phosphate => D-Fructose 1,6-bisphosphate. ATP + D-Fructose 6-phosphate <=> ADP + D-Fructose 1,6-bisphosphate (R00756, EC 2.7.1.11). Catalysed by ATP-dependent phosphofructokinase / diphosphate-dependent phosphofructokinase: pfkA (CV_1745).
(4) D-Fructose 1,6-bisphosphate <=> D-Glyceraldehyde 3-phosphate. D-Fructose 1,6-bisphosphate <=> Glycerone phosphate + D-Glyceraldehyde 3-phosphate (R01068, EC 4.1.2.13). Catalysed by fructose-bisphosphate aldolase, class II: agaY (CV_0187).

## Further reactions
- D-Ribose 5-phosphate <=> 5-Phospho-alpha-D-ribose 1-diphosphate. ATP + D-Ribose 5-phosphate <=> AMP + 5-Phospho-alpha-D-ribose 1-diphosphate (R01049, EC 2.7.6.1). Catalysed by ribose-phosphate pyrophosphokinase: CV_0033, prsA (CV_4058).
- D-Fructose 6-phosphate <=> D-Fructose 1,6-bisphosphate. Diphosphate + D-Fructose 6-phosphate <=> Orthophosphate + D-Fructose 1,6-bisphosphate (R00764, EC 2.7.1.90). Catalysed by ATP-dependent phosphofructokinase / diphosphate-dependent phosphofructokinase: pfkA.
- D-Fructose 1,6-bisphosphate => D-Fructose 6-phosphate. D-Fructose 1,6-bisphosphate + H2O <=> D-Fructose 6-phosphate + Orthophosphate (R00762, EC 3.1.3.11). Catalysed by fructose-1,6-bisphosphatase I: fbp (CV_2427).
- alpha-D-Glucose 6-phosphate <=> beta-D-Fructose 6-phosphate (R02740, EC 5.3.1.9). Catalysed by glucose-6-phosphate isomerase: pgi2, pgi1.
- D-Gluconic acid => 6-Phospho-D-gluconate. ATP + D-Gluconic acid <=> ADP + 6-Phospho-D-gluconate (R01737, EC 2.7.1.12). Catalysed by gluconokinase: gntV (CV_2957).
- D-Glycerate => 2-Phospho-D-glycerate. D-Glycerate + ATP <=> 2-Phospho-D-glycerate + ADP (R08572, EC 2.7.1.165). Catalysed by glycerate 2-kinase: ttuD (CV_3660).
- D-Ribose <=> D-Ribose 5-phosphate. ATP + D-Ribose <=> ADP + D-Ribose 5-phosphate (R01051, EC 2.7.1.15). Catalysed by ribokinase: rbsK (CV_3020).
- alpha-D-Ribose 1-phosphate <=> D-Ribose 5-phosphate (R01057, EC 5.4.2.2, 5.4.2.7). Catalysed by phosphopentomutase: deoB (CV_3699); phosphomannomutase / phosphoglucomutase: algC (CV_2172).
- 2-Deoxy-D-ribose 1-phosphate <=> 2-Deoxy-D-ribose 5-phosphate (R02749, EC 5.4.2.7). Catalysed by phosphopentomutase: deoB.
- 2-Deoxy-D-ribose 5-phosphate <=> D-Glyceraldehyde 3-phosphate. 2-Deoxy-D-ribose 5-phosphate <=> D-Glyceraldehyde 3-phosphate + Acetaldehyde (R01066, EC 4.1.2.4). Catalysed by deoxyribose-phosphate aldolase: deoC (CV_3701).
- Deoxyribose <=> 2-Deoxy-D-ribose 5-phosphate. 2-Deoxy-D-ribose 5-phosphate + ADP <=> Deoxyribose + ATP (R02750, EC 2.7.1.15). Catalysed by ribokinase: rbsK.
- D-Ribose 1,5-bisphosphate => 5-Phospho-alpha-D-ribose 1-diphosphate. D-Ribose 1,5-bisphosphate + ATP <=> 5-Phospho-alpha-D-ribose 1-diphosphate + ADP (R06836, EC 2.7.4.23). Catalysed by ribose 1,5-bisphosphokinase: phnN (CV_1849).

Name of this pathway: Pentose phosphate pathway - Chromobacterium violaceum
KEGG pathway cvi00030
Class: Metabolism > Carbohydrate metabolism

The pentose phosphate pathway is a process of glucose turnover that produces NADPH as reducing equivalents and pentoses as essential parts of nucleotides. There are two different phases in the pathway. One is irreversible oxidative phase in which glucose-6P is converted to ribulose-5P by oxidative decarboxylation, and NADPH is generated. The other is reversible non-oxidative phase in which phosphorylated sugars are interconverted to generate xylulose-5P, ribulose-5P, and ribose-5P. Phosphoribosyl pyrophosphate (PRPP) formed from ribose-5P is an activated compound used in the biosynthesis of histidine and purine/pyrimidine nucleotides. This pathway map also shows the Entner-Doudoroff pathway where 6-P-gluconate is dehydrated and then cleaved into pyruvate and glyceraldehyde-3P.

## Modules complete in this genome
- PRPP biosynthesis, ribose-5P => PRPP (M00005)
- Pentose phosphate pathway, non-oxidative phase, fructose-6P => ribose-5P (M00007)
- Entner-Doudoroff pathway, glucose-6P => glyceraldehyde-3P + pyruvate (M00008)
